Protoheme biosynthesis in Actinomadura litoris

Class: Porphyrin-containing compound metabolism. Proteins placed by automatic annotation (unreviewed entries).

Member: coproporphyrinogen III oxidase (coproporphyrin-forming) (EC 1.3.3.15). Genes: hemG (GNZ18_06715, A0A7K1KVS7)
  coproporphyrinogen III + 3 O2 = coproporphyrin III + 3 H2O2 [RHEA:43436]
Member: coproporphyrin ferrochelatase (EC 4.99.1.9). Genes: cpfC (GNZ18_05530, A0A7K1KV73)
  Fe-coproporphyrin III + 2 H(+) = coproporphyrin III + Fe(2+) [RHEA:49572]
